Organism: Nitrincola tibetensis. Proteins placed by automatic annotation (unreviewed entries).

Sub-pathway: (S)-malate from isocitrate
Step 2 of 2: malate synthase (EC 2.3.3.9). Genes: glcB (DN062_16725, A0A364NHR7)
  glyoxylate + acetyl-CoA + H2O = (S)-malate + CoA + H(+) [RHEA:18181]

Pathway: glyoxylate cycle (carbohydrate metabolism) in Nitrincola tibetensis.
